IMP biosynthesis via salvage pathway in Mogibacterium diversum

Class: Purine metabolism. Proteins placed by automatic annotation (unreviewed entries).

Sub-pathway: IMP from hypoxanthine
Step 1 of 1: hypoxanthine phosphoribosyltransferase (EC 2.4.2.8). Genes: hpt (C5Q96_03965, A0A2S0L442)
  GMP + diphosphate = guanine + 5-phospho-alpha-D-ribose 1-diphosphate [RHEA:25424]
  IMP + diphosphate = hypoxanthine + 5-phospho-alpha-D-ribose 1-diphosphate [RHEA:17973]
